Glyoxylate and dicarboxylate metabolism - Sphingopyxis macrogoltabida 203
KEGG pathway smaz00630
Organism: Sphingopyxis macrogoltabida 203 (Prokaryotes > Bacteria > Alphaproteobacteria > Sphingopyxis)
The steps and any description are KEGG's general ones. This genome's genes are matched to them by orthology.
Class: Metabolism > Carbohydrate metabolism

Glyoxylate cycle (module M00012, complete in this genome)
1. Acetyl-CoA + Oxaloacetate <=> Citrate. Citrate + CoA <=> Acetyl-CoA + H2O + Oxaloacetate (R00351, EC 2.3.3.1). Catalysed by citrate synthase: gltA (LH19_07610).
2. Citrate <=> cis-Aconitate. Citrate <=> cis-Aconitate + H2O (R01325, EC 4.2.1.3). Catalysed by aconitate hydratase: LH19_10870.
3. cis-Aconitate <=> Isocitrate. Isocitrate <=> cis-Aconitate + H2O (R01900, EC 4.2.1.3). Catalysed by aconitate hydratase: LH19_10870.
4. Isocitrate => Glyoxylate. Isocitrate <=> Succinate + Glyoxylate (R00479, EC 4.1.3.1). Catalysed by isocitrate/methylisocitrate lyase: LH19_10205.
5. Acetyl-CoA + Glyoxylate => (S)-Malate. (S)-Malate + CoA <=> Acetyl-CoA + H2O + Glyoxylate (R00472, EC 2.3.3.9). Catalysed by malate synthase: LH19_16630. Alternatively: L-Malyl-CoA <=> Acetyl-CoA + Glyoxylate (R00473). No gene is listed for this reaction. Then: L-Malyl-CoA + H2O <=> (S)-Malate + CoA (R10612, EC 3.1.2.30). Catalysed by (3S)-malyl-CoA thioesterase: LH19_01485.
6. (S)-Malate <=> Oxaloacetate. (S)-Malate + NAD+ <=> Oxaloacetate + NADH + H+ (R00342, EC 1.1.1.37). Catalysed by malate dehydrogenase: LH19_01365.

Propanoyl-CoA metabolism, propanoyl-CoA => succinyl-CoA (module M00741, complete in this genome)
1. Propanoyl-CoA => (S)-Methylmalonyl-CoA. ATP + Propanoyl-CoA + HCO3- <=> ADP + Orthophosphate + (S)-Methylmalonyl-CoA (R01859, EC 6.4.1.3). Catalysed by propionyl-CoA carboxylase alpha subunit: LH19_08000; propionyl-CoA carboxylase beta subunit: LH19_07955; acetyl-CoA/propionyl-CoA/long-chain acyl-CoA carboxylase, biotin carboxylase, biotin carboxyl carrier protein: LH19_27150.
2. (S)-Methylmalonyl-CoA => (R)-Methylmalonyl-CoA. (R)-Methylmalonyl-CoA <=> (S)-Methylmalonyl-CoA (R02765, EC 5.1.99.1). Catalysed by methylmalonyl-CoA/ethylmalonyl-CoA epimerase: LH19_07965.
3. (R)-Methylmalonyl-CoA <=> Succinyl-CoA (R00833, EC 5.4.99.2). Catalysed by methylmalonyl-CoA mutase: LH19_07970.

Ethylmalonyl pathway (module M00373, partly present)
1. Acetyl-CoA => Acetoacetyl-CoA. 2 Acetyl-CoA <=> CoA + Acetoacetyl-CoA (R00238, EC 2.3.1.9). Catalysed by acetyl-CoA C-acetyltransferase: LH19_02590, LH19_03085, LH19_08140, LH19_27330, LH19_00485, LH19_01165, LH19_13250, LH19_13255, LH19_02310, LH19_02455, LH19_06805.
2. Acetoacetyl-CoA => (R)-3-Hydroxybutanoyl-CoA. (R)-3-Hydroxybutanoyl-CoA + NADP+ <=> Acetoacetyl-CoA + NADPH + H+ (R01977, EC 1.1.1.36). Catalysed by acetoacetyl-CoA reductase: LH19_20145.
3. (R)-3-Hydroxybutanoyl-CoA => Crotonoyl-CoA. Reaction R03027. No gene is listed for this step.
4. Crotonoyl-CoA => (2S)-Ethylmalonyl-CoA. Reaction R09291. No gene is listed for this step.
5. (2S)-Ethylmalonyl-CoA <=> (2R)-Ethylmalonyl-CoA (R09979, EC 5.1.99.1). Catalysed by methylmalonyl-CoA/ethylmalonyl-CoA epimerase: LH19_07965.
6. (2R)-Ethylmalonyl-CoA => (2S)-Methylsuccinyl-CoA. Reaction R09292. No gene is listed for this step.
7. (2S)-Methylsuccinyl-CoA => 2-Methylfumaryl-CoA. (2S)-Methylsuccinyl-CoA + Electron-transferring flavoprotein <=> 2-Methylfumaryl-CoA + Reduced electron-transferring flavoprotein (R09293, EC 1.3.8.12). Catalysed by (2S)-methylsuccinyl-CoA dehydrogenase: LH19_02450.
8. 2-Methylfumaryl-CoA => L-erythro-3-Methylmalyl-CoA. Reaction R05076. No gene is listed for this step.
9. L-erythro-3-Methylmalyl-CoA => Propanoyl-CoA + Glyoxylate. Reaction R00934. No gene is listed for this step.
10. Glyoxylate <=> L-Malyl-CoA. Reaction R00473. No gene is listed for this step.
11. L-Malyl-CoA => (S)-Malate. Reaction R10612 (LH19_01485), as in step 5 of module M00012.
12. From the product of step 9: Propanoyl-CoA => (S)-Methylmalonyl-CoA. Reaction R01859 (LH19_08000, LH19_07955, LH19_27150), as in step 1 of module M00741.
13. (S)-Methylmalonyl-CoA => (R)-Methylmalonyl-CoA. Reaction R02765 (LH19_07965), as in step 2 of module M00741.
14. (R)-Methylmalonyl-CoA => Succinyl-CoA. Reaction R00833 (LH19_07970), as in step 3 of module M00741.

Further reactions
2-Phosphoglycolate => Glycolate. 2-Phosphoglycolate + H2O <=> Glycolate + Orthophosphate (R01334, EC 3.1.3.18). Catalysed by phosphoglycolate phosphatase: LH19_09940.
Hydrogen peroxide => Oxygen. 2 Hydrogen peroxide <=> Oxygen + 2 H2O (R00009, EC 1.11.1.6). Catalysed by catalase: LH19_11770.
Glycine => L-Serine. 5,10-Methylenetetrahydrofolate + Glycine + H2O <=> Tetrahydrofolate + L-Serine (R00945, EC 2.1.2.1). Catalysed by glycine hydroxymethyltransferase: LH19_18055, glyA (LH19_10575).
Hydroxypyruvate => D-Glycerate. D-Glycerate + NAD+ <=> Hydroxypyruvate + NADH + H+ (R01388, EC 1.1.1.26). Catalysed by glyoxylate reductase: LH19_06785.
Glycine => Ammonia. Glycine + Tetrahydrofolate + NAD+ <=> 5,10-Methylenetetrahydrofolate + Ammonia + CO2 + NADH + H+ (R01221, EC 1.4.1.27). Catalysed by glycine cleavage system P protein (glycine dehydrogenase) subunit 1: LH19_13835; glycine cleavage system P protein (glycine dehydrogenase) subunit 2: LH19_13830; dihydrolipoyl dehydrogenase: LH19_08085, LH19_01395; glycine cleavage system T protein (aminomethyltransferase): LH19_13850; glycine cleavage system H protein: LH19_13845.
Formate <=> CO2. Formate + NAD+ <=> H+ + CO2 + NADH (R00519, EC 1.17.1.9). Catalysed by formate dehydrogenase major subunit: LH19_13745; formate dehydrogenase iron-sulfur subunit: LH19_13740; formate dehydrogenase subunit delta: LH19_13750; formate dehydrogenase subunit gamma: LH19_13735.
Glycolate <=> Glyoxylate. Glycolate + NAD+ <=> Glyoxylate + NADH + H+ (R00717, EC 1.1.1.26). Catalysed by glyoxylate reductase: LH19_06785.
L-Glutamate => L-Glutamine. ATP + L-Glutamate + Ammonia <=> ADP + Orthophosphate + L-Glutamine (R00253, EC 6.3.1.2). Catalysed by glutamine synthetase: LH19_07330, LH19_07345, LH19_17780, glnA (LH19_18825).
Acetate => Acetyl-CoA. ATP + Acetate + CoA <=> AMP + Diphosphate + Acetyl-CoA (R00235, EC 6.2.1.1). Catalysed by acetyl-CoA synthetase: LH19_26530, LH19_02305.
4-Hydroxy-2-oxoglutarate <=> Pyruvate + Glyoxylate (R00470, EC 4.1.3.42). Catalysed by 2-dehydro-3-deoxyphosphogluconate aldolase / (4S)-4-hydroxy-2-oxoglutarate aldolase: LH19_02540.
N-Formylderivatives => Formate. N-Formyl-L-glutamate + H2O <=> Formate + L-Glutamate (R00525, EC 3.5.1.68). Catalysed by N-formylglutamate deformylase: LH19_13780.
N-Formylderivatives => Formate. 10-Formyltetrahydrofolate + H2O <=> Formate + Tetrahydrofolate (R00944, EC 3.5.1.10). Catalysed by formyltetrahydrofolate deformylase: LH19_17135, LH19_02095.
N-Formylderivatives => Formate. L-Formylkynurenine + H2O <=> Formate + L-Kynurenine (R01959, EC 3.5.1.9). Catalysed by arylformamidase: LH19_12420.

Modules complete in this genome
Glyoxylate cycle (M00012)
Propanoyl-CoA metabolism, propanoyl-CoA => succinyl-CoA (M00741)
Glycine cleavage system (M00621)
